One subsystem of EMBL GEMs Nitrosomonas eutropha C91, a genome-scale metabolic model of Nitrosomonas eutropha C91: 74 reactions and 43 genes.
The model file names no subsystems; reactions are grouped by the subsystem or pathway that their identifiers have in BiGG, VMH, KEGG or MetaCyc, so a group may be only a fragment of its pathway.

1. Adenylate kinase, EC 2.7.4.3
   AMP + ATP <-> 2 ADP  (cytosol)
   Genes: WP_041353442.1

2. Adentylate kinase (GTP), EC 2.7.4.4
   AMP + GTP <-> ADP + GDP  (cytosol)
   Genes: WP_041353442.1

3. Adenylate cyclase, EC 4.6.1.1
   ATP -> CAMP + Diphosphate  (cytosol)
   Genes: WP_011634193.1

4. 3',5'-cyclic-nucleotide phosphodiesterase, EC 3.1.4.53
   CAMP + H2O -> AMP + H+  (cytosol)
   Genes: WP_011634099.1

5. Ap4A synthetase, EC 2.7.7
   2 ATP + H+ -> P1,P4-Bis(5'-adenosyl) tetraphosphate + Diphosphate  (cytosol)
   Genes: WP_041353714.1

6. Ap4A hydrolase, EC 3.6.1.41
   P1,P4-Bis(5'-adenosyl) tetraphosphate + H2O -> 2 ADP + 2 H+  (cytosol)
   Genes: WP_011634980.1

7. ATP amine hydrolysis (spontaneous), EC 3.5.4.18
   ATP + H+ + H2O -> ITP + Ammonium  (cytosol)
   Genes: none (spontaneous)

8. Adentylate kinase (ITP)
   AMP + ITP <-> ADP + IDP  (cytosol)
   Genes: WP_041353442.1

9. Nucleoside-triphosphatase (ITP), EC 3.6.1.5
   H2O + ITP -> H+ + IDP + Phosphate  (cytosol)
   Genes: WP_011635280.1

10. Nucleoside triphosphate pyrophosphorylase (itp), EC 3.6.1.8
   H2O + ITP -> H+ + IMP + Diphosphate  (cytosol)
   Genes: WP_011633436.1

11. 5'-nucleotidase (IMP), EC 3.1.3.5
   H2O + IMP -> Inosine + Phosphate  (cytosol)
   Genes: WP_011635314.1

12. Insosine kinase, EC 2.7.1.73
   ATP + Inosine -> ADP + H+ + IMP  (cytosol)

13. Purine-nucleoside phosphorylase (Inosine), EC 2.4.2.15
   Inosine + Phosphate <-> Hypoxanthine + Alpha-D-Ribose 1-phosphate  (cytosol)

14. Purine-nucleoside phosphorylase (Deoxyinosine), EC 2.4.2.4
   Deoxyinosine + Phosphate <-> 2-Deoxy-D-ribose 1-phosphate + Hypoxanthine  (cytosol)

15. Purine-nucleoside phosphorylase (Deoxyadenosine), EC 2.4.2.1
   Deoxyadenosine + Phosphate <-> 2-Deoxy-D-ribose 1-phosphate + Adenine  (cytosol)

16. Adenine phosphoribosyltransferase, EC 2.4.2.8
   Adenine + 5-Phospho-alpha-D-ribose 1-diphosphate -> AMP + Diphosphate  (cytosol)
   Genes: WP_011633390.1

17. Purine-nucleoside phosphorylase (Adenosine), EC 2.4.2.1
   Adenosine + Phosphate <-> Adenine + Alpha-D-Ribose 1-phosphate  (cytosol)
   Genes: WP_011634557.1

18. Cytosine deaminase, EC 3.5.4.1
   Cytosine + H+ + H2O -> Ammonium + Uracil  (cytosol)
   Genes: WP_011633707.1 or WP_041353531.1

19. Uracil phosphoribosyltransferase, EC 2.4.2.9
   5-Phospho-alpha-D-ribose 1-diphosphate + Uracil -> Diphosphate + UMP  (cytosol)
   Genes: WP_011633569.1

20. UMP kinase, EC 2.7.4.4
   ATP + UMP <-> ADP + UDP  (cytosol)
   Genes: WP_011633519.1 or WP_011635053.1

21. Cytidylate kinase (CMP), EC 2.7.4.25
   ATP + CMP <-> ADP + CDP  (cytosol)
   Genes: WP_011633519.1 or WP_011635053.1

22. Nucleoside-diphosphate kinase (ATP:CDP), EC 2.7.4.6
   ATP + CDP <-> ADP + CTP  (cytosol)
   Genes: WP_011635191.1 or WP_041353442.1

23. Nucleoside-triphosphatase (CTP), EC 3.6.1.5
   CTP + H2O -> CDP + H+ + Phosphate  (cytosol)
   Genes: WP_011635280.1

24. Pyruvate kinase(4), EC 2.7.1.40
   CDP + H+ + Phosphoenolpyruvate -> CTP + Pyruvate  (cytosol)
   Genes: WP_011634063.1

25. Nucleoside triphosphate pyrophosphorylase (ctp), EC 3.6.1.8
   CTP + H2O -> CMP + H+ + Diphosphate  (cytosol)
   Genes: WP_011633766.1

26. Ribonucleoside-diphosphate reductase (CDP), EC 1.17.4.1
   CDP + Reduced thioredoxin -> DCDP + H2O + Oxidized thioredoxin  (cytosol)
   Genes: WP_011633148.1 or WP_011635447.1 or (WP_011635437.1 and WP_049753166.1)

27. Cytidylate kinase (dCMP), EC 2.7.4.25
   ATP + DCMP <-> ADP + DCDP  (cytosol)
   Genes: WP_011633519.1 or WP_011635053.1

28. Nucleoside-diphosphate kinase (ATP:dCDP), EC 2.7.4.6
   ATP + DCDP <-> ADP + DCTP  (cytosol)
   Genes: WP_011635191.1 or WP_041353442.1

29. DCTP deaminase, EC 3.5.4.13
   DCTP + H+ + H2O -> DUTP + Ammonium  (cytosol)
   Genes: WP_011634957.1

30. DUTP diphosphatase, EC 3.6.1.23
   DUTP + H2O -> DUMP + H+ + Diphosphate  (cytosol)
   Genes: WP_011633879.1

31. 5'-nucleotidase (dUMP), EC 3.1.3.89
   DUMP + H2O -> Deoxyuridine + Phosphate  (cytosol)
   Genes: WP_011635314.1

32. Deoxyuridine kinase (ATP:Deoxyuridine), EC 2.7.1.21
   ATP + Deoxyuridine -> ADP + DUMP + H+  (cytosol)

33. Thymidylate synthase, EC 2.1.1.45
   DUMP + 5,10-Methylenetetrahydrofolate -> 7,8-Dihydrofolate + DTMP  (cytosol)
   Genes: WP_011634101.1

34. DTMP kinase, EC 2.7.4.9
   ATP + DTMP <-> ADP + DTDP  (cytosol)
   Genes: WP_011633653.1

35. Nucleoside-diphosphate kinase (ATP:dTDP), EC 2.7.4.6
   ATP + DTDP <-> ADP + DTTP  (cytosol)
   Genes: WP_011635191.1 or WP_041353442.1

36. 5'-nucleotidase (dTMP), EC 3.1.3.89
   DTMP + H2O -> Phosphate + Thymidine  (cytosol)
   Genes: WP_011635314.1

37. Thymidine kinase (ATP:thymidine), EC 2.7.1.21
   ATP + Thymidine -> ADP + DTMP + H+  (cytosol)

38. Uridylate kinase (dUMP), EC 2.7.4.9
   ATP + DUMP <-> ADP + DUDP  (cytosol)
   Genes: WP_011633653.1 or WP_011635053.1

39. Nucleoside-diphosphate kinase (ATP:dUDP), EC 2.7.4.6
   ATP + DUDP <-> ADP + DUTP  (cytosol)
   Genes: WP_011635191.1 or WP_041353442.1

40. Nucleoside triphosphate pyrophosphorylase (dctp), EC 3.6.1.65
   DCTP + H2O -> DCMP + H+ + Diphosphate  (cytosol)
   Genes: WP_011633766.1

41. 5'-nucleotidase (dCMP), EC 3.1.3.89
   DCMP + H2O -> Deoxycytidine + Phosphate  (cytosol)
   Genes: WP_011635314.1

42. Diguanylate cyclase
   2 GTP -> 2 Diphosphate + Cyclic diguanosine monophosphate  (cytosol)
   Genes: WP_011633271.1 or WP_011633370.1 or WP_011633371.1 or WP_011633642.1 or WP_011633711.1 or WP_011634274.1 or WP_011634496.1 or WP_011634615.1 or WP_011635146.1 or WP_082211239.1

43. GTP amine hydrolysis (spontaneous)
   GTP + H+ + H2O -> Ammonium + XTP  (cytosol)
   Genes: none (spontaneous)

44. Nucleoside triphosphate pyrophosphorylase (xtp), EC 3.6.1.66
   H2O + XTP -> H+ + Diphosphate + Xanthosine 5'-phosphate  (cytosol)
   Genes: WP_011633436.1

45. 5'-nucleotidase (XMP), EC 3.1.3.5
   H2O + Xanthosine 5'-phosphate -> Phosphate + Xanthosine  (cytosol)
   Genes: WP_011635314.1

46. Linear diguanylate phosphodiesterase
   H2O + 5-Phosphoguanylyl(3->5)guanosine -> 2 GMP + H+  (cytosol)

47. Guanylate kinase (GMP:ATP), EC 2.7.4.8
   ATP + GMP <-> ADP + GDP  (cytosol)
   Genes: WP_011633727.1

48. 5'-nucleotidase (GMP), EC 3.1.3.5
   GMP + H2O -> Guanosine + Phosphate  (cytosol)
   Genes: WP_011635314.1

49. Guanosine kinase, EC 2.7.1.73
   ATP + Guanosine -> ADP + GMP + H+  (cytosol)

50. Nucleoside-diphosphate kinase (ATP:GDP), EC 2.7.4.6
   ATP + GDP <-> ADP + GTP  (cytosol)
   Genes: WP_011635191.1 or WP_041353442.1

51. Nucleoside-diphosphate kinase (ATP:UDP), EC 2.7.4.6
   ATP + UDP <-> ADP + UTP  (cytosol)
   Genes: WP_011635191.1 or WP_041353442.1

52. Nicotinate-nucleotide adenylyltransferase, EC 2.7.7.18
   ATP + H+ + Nicotinate D-ribonucleotide <-> Deamino-NAD+ + Diphosphate  (cytosol)
   Genes: WP_011634659.1

53. 5'-nucleotidase (CMP), EC 3.1.3.91
   CMP + H2O -> Cytidine + Phosphate  (cytosol)
   Genes: WP_011635314.1

54. 5'-nucleotidase (AMP), EC 3.1.3.5
   AMP + H2O -> Adenosine + Phosphate  (cytosol)
   Genes: WP_011635314.1

55. Adenosine kinase, EC 2.7.1.74
   Adenosine + ATP -> ADP + AMP + H+  (cytosol)
   Genes: WP_011634982.1 or WP_011635287.1 or WP_041353442.1

56. Nucleoside-triphosphatase (GTP), EC 3.6.5.6
   GTP + H2O -> GDP + H+ + Phosphate  (cytosol)
   Genes: WP_011635280.1

57. Nucleoside triphosphate pyrophosphorylase (gtp), EC 3.6.1.8
   GTP + H2O -> GMP + H+ + Diphosphate  (cytosol)
   Genes: WP_011633766.1

58. Pyruvate kinase(2), EC 2.7.1.40
   H+ + Phosphoenolpyruvate + UDP -> Pyruvate + UTP  (cytosol)
   Genes: WP_011634063.1

59. Pyruvate kinase(3), EC 2.7.1.40
   GDP + H+ + Phosphoenolpyruvate -> GTP + Pyruvate  (cytosol)
   Genes: WP_011634063.1

60. Ribonucleoside-diphosphate reductase (ADP), EC 1.17.4.1
   ADP + Reduced thioredoxin -> DADP + H2O + Oxidized thioredoxin  (cytosol)
   Genes: WP_011633148.1 or WP_011635447.1 or (WP_011635437.1 and WP_049753166.1)

61. Deoxyadenylate kinase, EC 2.7.4.3
   ATP + DAMP <-> ADP + DADP  (cytosol)
   Genes: WP_011633621.1 or WP_041353442.1

62. Nucleoside-diphosphate kinase (ATP:dADP), EC 2.7.4.6
   ATP + DADP <-> ADP + DATP  (cytosol)
   Genes: WP_011635191.1 or WP_041353442.1

63. DATP amine hydrolysis (spontaneous)
   DATP + H+ + H2O -> DITP + Ammonium  (cytosol)
   Genes: none (spontaneous)

64. Nucleoside triphosphate pyrophosphorylase (ditp), EC 3.6.1.66
   DITP + H2O -> DIMP + H+ + Diphosphate  (cytosol)
   Genes: WP_011633436.1

65. 5'-nucleotidase (dIMP)
   DIMP + H2O -> Deoxyinosine + Phosphate  (cytosol)
   Genes: WP_011635314.1

66. Nucleoside triphosphate pyrophosphorylase (datp), EC 3.6.1.19
   DATP + H2O -> DAMP + H+ + Diphosphate  (cytosol)
   Genes: WP_011633728.1

67. 5'-nucleotidase (dAMP), EC 3.1.3.89
   DAMP + H2O -> Deoxyadenosine + Phosphate  (cytosol)
   Genes: WP_011635314.1

68. Ribonucleoside-diphosphate reductase (GDP), EC 1.17.4.1
   GDP + Reduced thioredoxin -> DGDP + H2O + Oxidized thioredoxin  (cytosol)
   Genes: WP_011633148.1 or WP_011635447.1 or (WP_011635437.1 and WP_049753166.1)

69. Deoxyguanylate kinase (dGMP:ATP), EC 2.7.4.8
   ATP + DGMP <-> ADP + DGDP  (cytosol)
   Genes: WP_011633727.1

70. Nucleoside-diphosphate kinase (ATP:dGDP), EC 2.7.4.6
   ATP + DGDP <-> ADP + DGTP  (cytosol)
   Genes: WP_011635191.1 or WP_041353442.1

71. Nucleoside triphosphate pyrophosphorylase (dgtp), EC 3.6.1.19
   DGTP + H2O -> DGMP + H+ + Diphosphate  (cytosol)
   Genes: WP_011633766.1

72. 5'-nucleotidase (dGMP), EC 3.1.3.89
   DGMP + H2O -> Deoxyguanosine + Phosphate  (cytosol)
   Genes: WP_011635314.1

73. Nucleoside triphosphate tripolyhydrolase, EC 3.1.5.1
   DGTP + H2O -> Deoxyguanosine + Inorganic triphosphate  (cytosol)
   Genes: WP_011633500.1

74. Ribonucleoside-diphosphate reductase (UDP), EC 1.17.4.1
   Reduced thioredoxin + UDP -> DUDP + H2O + Oxidized thioredoxin  (cytosol)
   Genes: WP_011633148.1 or WP_011635447.1 or (WP_011635437.1 and WP_049753166.1)

Genes: WP_041353442.1, WP_011634193.1, WP_011634982.1, WP_011635287.1, WP_011633390.1, WP_011634980.1, WP_041353714.1, WP_011633707.1, WP_041353531.1, WP_011633519.1, WP_011635053.1, WP_011633621.1, WP_011634957.1, WP_011633727.1, WP_011633271.1, WP_011633370.1, WP_011633371.1, WP_011633642.1, WP_011633711.1, WP_011634274.1, WP_011634496.1, WP_011634615.1, WP_011635146.1, WP_082211239.1, WP_011633653.1, WP_011633879.1, WP_011635191.1, WP_011634659.1, WP_011635314.1, WP_011635280.1, WP_011633766.1, WP_011633436.1, WP_011633728.1, WP_011633500.1, WP_011634099.1, WP_011634557.1, WP_011634063.1, WP_011633148.1, WP_011635447.1, WP_011635437.1, WP_049753166.1, WP_011634101.1, WP_011633569.1

Subsystem: Nucleotide Salvage Pathway